Circadian clock

Organism: Danio rerio
Source: Reactome R-DRE-9909396; GO: circadian rhythm (GO:0007623)

Inferred computationally, by protein orthology, from the curated human pathway; names of forms and residue numbers follow that pathway's proteins.

Contains the pathways:
- Degradation of CRY and PER proteins

Evidence (PubMed): 11591712, 18441015, 34415290, 11441147, 31557726, 10848603, 11779462, 39519022, 19833968, 18537094, 22542179, 37708890, 33846572, 21127246, 9616112, 26895328, 19299583, 31687929, 23452856, 23671070, 15500444, 27922612, 17463251, 25303119, 33443219, 36142478, 15917222, 31390550, 36415204, 23452855, 19286518

Participating genes (sub-pathways included) (36): A0A0N4SUD2, A8E7N8, adrm1, per1b, per3, psma1, psma2a, psma2b, psma3, psma4, psma5, psma6a, psmb1, psmb13a, psmb2, psmb3, psmb5, psmb6, psmc1a, psmc2, psmc3, psmc4, psmc5, psmc6, psmd1, psmd11b, psmd12, psmd13, psmd14, psmd3, psmd6, psmd7, psmd8, rps27a, uba52, ubc